MapMan bin: RNA processing > pre-RNA splicing > U2-type-intron-specific major spliceosome > U6-associated LSm accessory ribonucleoprotein complex
Species: Beta vulgaris subsp. vulgaris
Database: MapMan bin assignment (MapMan store resource 534)
Identifier: 16.1.1.7
Parent bin: RNA processing > pre-RNA splicing > U2-type-intron-specific major spliceosome
Child terms with annotated genes: RNA processing > pre-RNA splicing > U2-type-intron-specific major spliceosome > U6-associated LSm accessory ribonucleoprotein complex > component LSm1 (2); RNA processing > pre-RNA splicing > U2-type-intron-specific major spliceosome > U6-associated LSm accessory ribonucleoprotein complex > component LSm2 (1); RNA processing > pre-RNA splicing > U2-type-intron-specific major spliceosome > U6-associated LSm accessory ribonucleoprotein complex > component LSm3 (1); RNA processing > pre-RNA splicing > U2-type-intron-specific major spliceosome > U6-associated LSm accessory ribonucleoprotein complex > component LSm4 (1); RNA processing > pre-RNA splicing > U2-type-intron-specific major spliceosome > U6-associated LSm accessory ribonucleoprotein complex > component LSm5 (2); RNA processing > pre-RNA splicing > U2-type-intron-specific major spliceosome > U6-associated LSm accessory ribonucleoprotein complex > component LSm6 (1); RNA processing > pre-RNA splicing > U2-type-intron-specific major spliceosome > U6-associated LSm accessory ribonucleoprotein complex > component LSm7 (2); RNA processing > pre-RNA splicing > U2-type-intron-specific major spliceosome > U6-associated LSm accessory ribonucleoprotein complex > component LSm8 (2)

RNA processing > pre-RNA splicing > U2-type-intron-specific major spliceosome > U6-associated LSm accessory ribonucleoprotein complex > component LSm1 (2):
- bv7_169750_jxgj
- bv_009470_pqdo

RNA processing > pre-RNA splicing > U2-type-intron-specific major spliceosome > U6-associated LSm accessory ribonucleoprotein complex > component LSm2 (1):
bv2_025560_uzza

RNA processing > pre-RNA splicing > U2-type-intron-specific major spliceosome > U6-associated LSm accessory ribonucleoprotein complex > component LSm3 (1):
bv1_011490_enaf

RNA processing > pre-RNA splicing > U2-type-intron-specific major spliceosome > U6-associated LSm accessory ribonucleoprotein complex > component LSm4 (1):
- bv7_164860_yijd

RNA processing > pre-RNA splicing > U2-type-intron-specific major spliceosome > U6-associated LSm accessory ribonucleoprotein complex > component LSm5 (2):
bv_014000_jeqz, bv1_021690_qnnq

RNA processing > pre-RNA splicing > U2-type-intron-specific major spliceosome > U6-associated LSm accessory ribonucleoprotein complex > component LSm6 (1):
- bv3_058920_udry

RNA processing > pre-RNA splicing > U2-type-intron-specific major spliceosome > U6-associated LSm accessory ribonucleoprotein complex > component LSm7 (2):
bv5_106690_pjcr, bv7_156740_wqcw

RNA processing > pre-RNA splicing > U2-type-intron-specific major spliceosome > U6-associated LSm accessory ribonucleoprotein complex > component LSm8 (2):
- bv_013070_ikux
- bv1_021680_ianu
